# Valine, leucine and isoleucine degradation - Acholeplasma oculi
KEGG pathway aoc00280
Organism: Acholeplasma oculi (Prokaryotes > Bacteria > Mycoplasmatota > Acholeplasma)
Genes are placed on KEGG's reference pathway by orthology. The organism may not use every step.
Class: Metabolism > Amino acid metabolism

Reactions:
L-Leucine <=> 4-Methyl-2-oxopentanoate. L-Leucine + 2-Oxoglutarate <=> 4-Methyl-2-oxopentanoate + L-Glutamate (R01090, EC 2.6.1.42). Catalysed by branched-chain amino acid aminotransferase: ilvE (Aocu_03400).
Enzyme N6-(dihydrolipoyl)lysine => Enzyme N6-(lipoyl)lysine. Enzyme N6-(dihydrolipoyl)lysine + NAD+ <=> Enzyme N6-(lipoyl)lysine + NADH + H+ (R07618, EC 1.8.1.4). Catalysed by dihydrolipoyl dehydrogenase: lpd (Aocu_00930).
Acetyl-CoA <=> Acetoacetyl-CoA. 2 Acetyl-CoA <=> CoA + Acetoacetyl-CoA (R00238, EC 2.3.1.9). Catalysed by acetyl-CoA C-acetyltransferase: fadI (Aocu_06470).
Acetyl-CoA + Acetoacetyl-CoA => (S)-3-Hydroxy-3-methylglutaryl-CoA. (S)-3-Hydroxy-3-methylglutaryl-CoA + CoA <=> Acetyl-CoA + H2O + Acetoacetyl-CoA (R01978, EC 2.3.3.10). Catalysed by hydroxymethylglutaryl-CoA synthase: hmgS (Aocu_12420).
(S)-Methylmalonate semialdehyde => Methylmalonate. (S)-Methylmalonate semialdehyde + NAD+ + H2O <=> Methylmalonate + NADH + H+ (R03869, EC 1.2.1.3). Catalysed by aldehyde dehydrogenase (NAD+): alkH (Aocu_03650).
L-Valine <=> 3-Methyl-2-oxobutanoic acid. L-Valine + 2-Oxoglutarate <=> 3-Methyl-2-oxobutanoic acid + L-Glutamate (R01214, EC 2.6.1.42). Catalysed by branched-chain amino acid aminotransferase: ilvE.
L-Isoleucine <=> (S)-3-Methyl-2-oxopentanoic acid. L-Isoleucine + 2-Oxoglutarate <=> (S)-3-Methyl-2-oxopentanoic acid + L-Glutamate (R02199, EC 2.6.1.42). Catalysed by branched-chain amino acid aminotransferase: ilvE.

Compounds on the reference map, across all species:
Acetyl-CoA; Thiamin diphosphate; Succinyl-CoA; Propanoyl-CoA; L-Leucine; 3-Methyl-2-oxobutanoic acid; Acetoacetate; L-Valine; 4-Methyl-2-oxopentanoate; Acetoacetyl-CoA; 2-Methyl-3-oxopropanoate; (S)-3-Hydroxy-3-methylglutaryl-CoA; L-Isoleucine; 2-Methylpropanoyl-CoA; (S)-3-Methyl-2-oxopentanoic acid; (S)-Methylmalonyl-CoA; (R)-3-Amino-2-methylpropanoate; (R)-Methylmalonyl-CoA; Methylmalonate; 3-Methylbutanoyl-CoA; 3-Methylcrotonyl-CoA; 3-Methylglutaconyl-CoA; L-3-Aminoisobutanoate; 2-Methylacetoacetyl-CoA; 2-Methylbut-2-enoyl-CoA; 2-Methylprop-2-enoyl-CoA; (2S,3S)-3-Hydroxy-2-methylbutanoyl-CoA; Branched chain fatty acid; 3-Hydroxyisovaleryl-CoA; (S)-3-Hydroxyisobutyryl-CoA; (S)-3-Hydroxyisobutyrate; (S)-Methylmalonate semialdehyde; Enzyme N6-(lipoyl)lysine; Enzyme N6-(dihydrolipoyl)lysine; 3-Methyl-1-hydroxybutyl-ThPP; [Dihydrolipoyllysine-residue (2-methylpropanoyl)transferase] S-(3-methylbutanoyl)dihydrolipoyllysine; 2-Methyl-1-hydroxypropyl-ThPP; [Dihydrolipoyllysine-residue (2-methylpropanoyl)transferase] S-(2-methylpropanoyl)dihydrolipoyllysine; 2-Methyl-1-hydroxybutyl-ThPP; [Dihydrolipoyllysine-residue (2-methylpropanoyl)transferase] S-(2-methylbutanoyl)dihydrolipoyllysine; (S)-2-Methylbutanoyl-CoA; 3-Hydroxyisovalerate

Related pathways:
Citrate cycle (TCA cycle); Pyrimidine metabolism; Valine, leucine and isoleucine biosynthesis; Propanoate metabolism; Terpenoid backbone biosynthesis
